L-threonine biosynthesis in Eisenbergiella massiliensis

Class: Amino-acid biosynthesis. Proteins placed by automatic annotation (unreviewed entries).

Sub-pathway: L-threonine from L-aspartate
Step 1 of 5: aspartate kinase (EC 2.7.2.4). Genes: DXC51_10375 (A0A3E3J2M1)
  L-aspartate + ATP = 4-phospho-L-aspartate + ADP [RHEA:23776]
Step 3 of 5: homoserine dehydrogenase (EC 1.1.1.3). Genes: DXC51_10365 (A0A3E3I5N7)
  L-homoserine + NADP(+) = L-aspartate 4-semialdehyde + NADPH + H(+) [RHEA:15761]
